Protoheme biosynthesis in Duganella guangzhouensis

Class: Porphyrin-containing compound metabolism. Proteins placed by automatic annotation (unreviewed entries).

Sub-pathway: protoheme from protoporphyrin-IX
Step 1 of 1: protoporphyrin ferrochelatase (EC 4.98.1.1); coproporphyrin ferrochelatase (EC 4.99.1.9). Genes: hemH (GJ699_20355, A0A6I2L3G1)
  heme b + 2 H(+) = protoporphyrin IX + Fe(2+) [RHEA:22584]
  Fe-coproporphyrin III + 2 H(+) = coproporphyrin III + Fe(2+) [RHEA:49572]

Not placed at a step:
Other members. Genes: GJ699_23275 (A0A6I2L7T7)
